octaprenyl diphosphate biosynthesis

Organism: Volvox carteri
Source: VcarteriCyc enzyme list, placed on PMN pathways by enzyme name (computationally predicted pathway/genome database)

Reactions in order:
1. (2E,6E)-farnesyl diphosphate + 5 3-methylbut-3-en-1-yl diphosphate => all-trans-octaprenyl diphosphate + 5 diphosphate (EC 2.5.1.90; RXN-8992)
   enzyme: all-trans-octaprenyl-diphosphate synthase, encoded by Vocar.0028s0096

Genes (1): Vocar.0028s0096

Identifier: PWY-5783
Pathway class: All-trans Polyprenyl Diphosphate Biosynthesis
Linked pathways: all-trans-octaprenyl diphosphate -> demethylmenaquinol-8 biosynthesis I; (2E,6E)-farnesyl diphosphate -> trans, trans-farnesyl diphosphate biosynthesis; all-trans-octaprenyl diphosphate -> demethylmenaquinol-8 biosynthesis I -> ubiquinol-8 biosynthesis (early decarboxylation)
Evidence in the reference record: experimental

Summary (from the reference record of this pathway):
In this pathway multiple units of isopentenyl diphosphate (IPP) undergo a series of polymerizations to form a polyisoprenoid chain.

The sequential addition of isoprenyl units to (2E,6E)-farnesyl diphosphate is performed by polyprenyl diphosphate synthase enzymes such as the Escherichia coli enzyme octaprenyl diphosphate synthase.

Additional isoprenoid units are added to a maximal length that is determined by the specific enzyme. Most organisms generate polyprenyl chains of predominantly one length. Once completed, the polyprenyl chain is incorporated into other molecules, such as quinones. The enzyme that attaches the polyprenyl chain to the quinone precursor molecule does not have a preference towards a particular length. Thus, the length of the polyprenyl chain in the mature quinone molecule is determined by the predominant polyprenyl diphosphate synthase enzyme of the organism.

In most organisms there is one type of a predominant quinone, with a specific polyprenyl chain length. However, most organisms also have minor amounts of quinones with a different polyprenyl chain length. Quinones containing chains of 8 prenyl units are found in all kingdoms of life. They are particularly common among the Archaea (in the form of menaquinone-8) and the Enterobacteriaceae. For a review detailing the distribution of polyprenyl chain length in different bacteria, see [PMID 7022156].

In Escherichia coli K-12 the initial addition of two isoprenyl units to form (2E,6E)-farnesyl diphosphate is catalyzed by geranyl diphosphate synthase / farnesyl diphosphate synthase, encoded by ispA. Additional isoprenoid units are added sequentially to a maximal length of 8 units by octaprenyl diphosphate synthase, encoded by ispB.
